A KEGG organism pathway
Organism: Polistes fuscatus (common paper wasp) (Eukaryotes > Animals > Insects > Hymenoptera)
Genes are placed on KEGG's reference pathway by orthology. The organism may not use every step.

Interactions and regulation (reference wiring, genes placed by orthology)
- Key: -> activation, -| inhibition, => induced expression, =| repressed expression, --- binding, -+- dissociation, ..> indirect effect, -/- lost interaction, ... state change.
- 122518983 [INS] -> InR-2
- InR-2 -> chico
- chico -> Pi3K92E/Pi3K21B
- Pi3K92E/Pi3K21B -> Phosphatidylinositol-3,4,5-trisphosphate
- Phosphatidylinositol-3,4,5-trisphosphate -> Akt
- Akt -> Adcy2 group (Adcy2, Ac3, Adcy8, Ac13E, 122517485 [ADCY5])
- Akt -| foxo (phosphorylation)
- Akt -> Tor/raptor (phosphorylation)
- Akt -> AMPKalpha/122522235 [PRKAB]/122522274 [PRKAB] (indirect effect)
- Adcy2 group -> 3',5'-Cyclic AMP
- 3',5'-Cyclic AMP -> Pka-C1/122517596 [PKA]
- Pka-C1/122517596 [PKA] -| foxo (phosphorylation)
- foxo => Sod2; Cat; Atg5
- AMPKalpha/122522235 [PRKAB]/122522274 [PRKAB] -| Tor/raptor
- Tor/raptor -> 122518472 [RPS6KB]/122519515 [RPS6KB] (phosphorylation)
- Ras85D -> Pi3K92E/Pi3K21B
- foxo => Sod2 group (Sod2, Sod1, 122519496 [SOD1], 122519498 [SOD1]); Hsc70-4 group (Hsc70-4, 122517366 [HSPA1_6_8], 122521020 [HSPA1_6_8], 122515195 [CRYAB], 122521948 [CRYAB], 122523390 [CRYAB], 122523940 [CRYAB], 122523941 [CRYAB], 122524260 [CRYAB], 122524262 [CRYAB])
- Tor/raptor -| Thor
- Thor => Sod2 group; Hsc70-4 group
- Sirt1 -> foxo
- HDAC1 -| Sirt1 (indirect effect)
- InR-2 -> Pi3K92E
- chico -> Pi3K92E
- Pi3K92E -> Phosphatidylinositol-3,4,5-trisphosphate
- 122518472 [RPS6KB]/122519515 [RPS6KB] -| 122524777 [FOXA2]
- 122524777 [FOXA2] => Sod2; Cat
- Ras85D -> ACXD
- ACXD -> 3',5'-Cyclic AMP

Genes
- 122518983: LIRP-like [K04526]
- InR-2 (122514871): insulin-like receptor isoform X1 [K04527; EC 2.7.10.1]
- 122518482: insulin-like growth factor I [K05459]
- chico (122517592): insulin receptor substrate 1 isoform X1 [K16172]
- Ras85D (122522281): ras-like protein 1 [K07827]
- Pi3K92E (122523938): phosphatidylinositol 4,5-bisphosphate 3-kinase catalytic subunit delta isoform [K00922; EC 2.7.1.153]
- Pi3K21B (122514468): uncharacterized protein LOC122514468 isoform X1 [K02649]
- Akt (122520798): RAC-gamma serine/threonine-protein kinase isoform X1 [K04456; EC 2.7.11.1]
- Adcy2 (122526144): adenylate cyclase type 2 [K08042; EC 4.6.1.1]
- Ac3 (122517070): adenylate cyclase type 3-like [K08043; EC 4.6.1.1]
- 122517485: adenylate cyclase type 6 isoform X1 [K08045; EC 4.6.1.1]
- Adcy8 (122513875): adenylyl cyclase 78C-like isoform X1 [K08048; EC 4.6.1.1]
- Ac13E (122521303): adenylate cyclase type 9 [K08049; EC 4.6.1.1]
- Pka-C1 (122515668): cAMP-dependent protein kinase catalytic subunit 1 [K04345; EC 2.7.11.11]
- 122517596: cAMP-dependent protein kinase catalytic subunit beta-like [K04345; EC 2.7.11.11]
- foxo (122517355): forkhead box protein O-like isoform X1 [K09408]
- Sod2 (122516594): superoxide dismutase [Mn], mitochondrial [K04564; EC 1.15.1.1]
- Cat (122520115): catalase-like [K03781; EC 1.11.1.6]
- Atg5 (122517541): autophagy protein 5 isoform X1 [K08339]
- AMPKalpha (122522606): 5'-AMP-activated protein kinase catalytic subunit alpha-2 [K07198; EC 2.7.11.31]
- 122522235: 5'-AMP-activated protein kinase subunit beta-1-like [K07199]
- 122522274: 5'-AMP-activated protein kinase subunit beta-2-like [K07199]
- Tor (122513968): serine/threonine-protein kinase mTOR [K07203; EC 2.7.11.1]
- raptor (122518522): regulatory-associated protein of mTOR isoform X1 [K07204]
- 122518472: ribosomal protein S6 kinase beta-1-like [K04688; EC 2.7.11.1]
- 122519515: ribosomal protein S6 kinase beta-1-like [K04688; EC 2.7.11.1]
- Sirt1 (122526311): NAD-dependent protein deacetylase sirtuin-1 [K11411; EC 2.3.1.286]
- Sod1 (122516808): superoxide dismutase [Cu-Zn] [K04565; EC 1.15.1.1]
- 122519496: superoxide dismutase [Cu-Zn]-like isoform X1 [K04565; EC 1.15.1.1]
- 122519498: superoxide dismutase [Cu-Zn]-like [K04565; EC 1.15.1.1]
- Thor (122516976): eukaryotic translation initiation factor 4E-binding protein [K18644]
- Hsc70-4 (122516658): heat shock 70 kDa protein cognate 4 [K03283]
- 122517366: heat shock protein 68-like [K03283]
- 122521020: heat shock 70 kDa protein cognate 4-like [K03283]
- 122515195: protein lethal(2)essential for life-like [K09542]
- 122521948: protein lethal(2)essential for life-like [K09542]
- 122523390: protein lethal(2)essential for life-like isoform X1 [K09542]
- 122523940: protein lethal(2)essential for life-like [K09542]
- 122523941: protein lethal(2)essential for life-like [K09542]
- 122524260: protein lethal(2)essential for life-like [K09542]
- 122524262: protein lethal(2)essential for life-like [K09542]
- HDAC1 (122522262): histone deacetylase HDAC1 isoform X1 [K06067; EC 3.5.1.98]
- 122524777: silk gland factor 1-like [K08035]
- ACXD (122521894): adenylate cyclase type 2-like isoform X1 [K01768; EC 4.6.1.1]
- 122514042: caseinolytic peptidase [K03695]
- SNF4Agamma (122518523): flocculation protein FLO11

The pathway described above: Longevity regulating pathway - multiple species - Polistes fuscatus (common paper wasp)
KEGG pathway pfuc04213
Class: Organismal Systems > Aging

Aging is a complex process of accumulation of molecular, cellular, and organ damage, leading to loss of function and increased vulnerability to disease and death. Despite the complexity of aging, recent work has shown that dietary restriction (DR) and genetic down-regulation of nutrient-sensing pathways, namely IIS (insulin/insulin-like growth factor signalling) and TOR (target-of- rapamycin) can substantially increase healthy life span of laboratory model organisms. These nutrient signaling pathways are conserved in various organisms. In worms, flies, and mammals, DR reduces signalling through IIS/TOR pathways, deactivating the PI3K/Akt/TOR intracellular signalling cascade and consequently activating the antiaging FOXO family transcription factor(s). In yeast, the effects of DR on life- span extension are associated with reduced activities of the TOR/Sch9 and Ras/PKA pathways and require the serine-threonine kinase Rim15 and transcription factors Gis1 and Msn2/4. These transcription factors (FOXO, DAF-16, Gis1, and Msn2/4) transactivate genes involved in resistance to oxidative stress, energy metabolism, DNA damage repair, glucose metabolism, autophagy and protection of proteins by chaperones.
